β-alanine biosynthesis II

Organism: Eutrema salsugineum
Source: EsalsugineumCyc enzyme list, placed on PMN pathways by enzyme name (computationally predicted pathway/genome database)

Identifier: PWY-3941
Synonyms: β-alanine biosynthesis from proprionate
Pathway class: β Alanine Biosynthesis
Evidence in the reference record: curator inference

Summary (from the reference record of this pathway):
General information: The existence of a biosynthetic pathway from propionate leading to the formation of β-alanine has been shown to exist in bacteria and plants [PMID 13905315]. In several plants, the synthesis of β-alanine from propionate has been shown by radiotracer ([14C]-propionate) experiments [PMID 13905315]. The exact intermediate steps of the biosynthesis are uncertain and almost no enzyme information is available for this pathway at the time of this review.

Reaction steps:
1. coenzyme A + propanoate + ATP => propanoyl-CoA + diphosphate + AMP (EC 6.2.1.17; PROPIONATE--COA-LIGASE-RXN)
   enzyme: propanoate:CoA ligase (AMP-forming), encoded by THHALV10003719M.G
2. propanoyl-CoA + an oxidized electron-transfer flavoprotein + H+ => acryloyl-CoA + a reduced electron-transfer flavoprotein (EC 1.3.8.1; PROPCOASYN-RXN)
   no enzyme is linked to this step in the database
3. acryloyl-CoA + H2O <=> 3-hydroxypropanoyl-CoA (EC 4.2.1.116; RXN-6383)
   no enzyme is linked to this step in the database
4. 3-hydroxypropanoyl-CoA + H2O => H+ + 3-hydroxypropanoate + coenzyme A (EC 3.1.2.4; RXN-6384)
   no enzyme is linked to this step in the database
5. 3-hydroxypropanoate + NAD+ => 3-oxopropanoate + NADH + H+ (EC 1.1.1.59; 3-HYDROXYPROPIONATE-DEHYDROGENASE-RXN)
   no enzyme is linked to this step in the database
6. 3-oxopropanoate + L-alanine => β-alanine + pyruvate (EC 2.6.1.18; 2.6.1.18-RXN)
   no enzyme is linked to this step in the database

Genes (1): THHALV10003719M.G
